Pathway: Streptomycin biosynthesis - Sinomicrobium kalidii
KEGG pathway sinh00521
Organism: Sinomicrobium kalidii (Prokaryotes > Bacteria > Bacteroidota > Sinomicrobium)
Derived from the reference map by orthology, which does not show that the pathway is active here.
Class: Metabolism > Biosynthesis of other secondary metabolites

Streptomycin is an aminocyclitol-aminoglycoside antibiotic produced by Streptomyces griseus. Streptomycin consists of aminocyclitol (streptidine), 6-deoxyhexose (streptose), and N-methyl-L-glucosamine moieties, which are formed by independent biosynthetic pathways. All of the moieties are derived from D-glucose. The streptidine moiety is synthesized via myo-inositol, which is then oxidized at C-1 and transaminated to give scyllo-inosamine. After phosphorylation, the compound is transamidinated by arginine. The same procedure is repeated at the C-3 position. The streptose moiety is made from D-glucose via a dTDP-glucose pathway. The exact biosynthetic route for the N-methyl-L-glucosamine moiety is unknown, though the biosynthetic gene cluster have been proposed.

## dTDP-L-Rha biosynthesis, Glc-1P => dTDP-L-Rha (module M00793, complete in this genome)
1) D-Glucose 1-phosphate => dTDP-glucose. dTTP + D-Glucose 1-phosphate <=> Diphosphate + dTDP-glucose (R02328, EC 2.7.7.24). Catalysed by glucose-1-phosphate thymidylyltransferase: LS482_08080, rfbA (LS482_11660), LS482_11620.
2) dTDP-glucose => dTDP-4-oxo-6-deoxy-D-glucose. dTDP-glucose <=> dTDP-4-oxo-6-deoxy-D-glucose + H2O (R06513, EC 4.2.1.46). Catalysed by dTDP-glucose 4,6-dehydratase: LS482_08175, rfbB (LS482_11675).
3) dTDP-4-oxo-6-deoxy-D-glucose <=> dTDP-4-dehydro-beta-L-rhamnose (R06514, EC 5.1.3.13). Catalysed by dTDP-4-dehydrorhamnose 3,5-epimerase: rfbC (LS482_11665).
4) dTDP-4-dehydro-beta-L-rhamnose => dTDP-L-rhamnose. dTDP-L-rhamnose + NADP+ <=> dTDP-4-dehydro-beta-L-rhamnose + NADPH + H+ (R02777, EC 1.1.1.133). Catalysed by dTDP-4-dehydrorhamnose reductase: rfbD (LS482_11670).

## Compounds on the reference map, across all species
D-Glucose; D-Glucose 6-phosphate; D-Glucose 1-phosphate; myo-Inositol; Streptomycin; dTDP-4-dehydro-beta-L-rhamnose; 2,4,6/3,5-Pentahydroxycyclohexanone; dTDP-glucose; Streptidine 6-phosphate; Streptomycin 6-phosphate; 1-Amino-1-deoxy-scyllo-inositol; Dihydrostreptomycin 6-phosphate; 1-Amino-1-deoxy-scyllo-inositol 4-phosphate; 1-Guanidino-1-deoxy-scyllo-inositol 4-phosphate; 1D-1-Guanidino-3-amino-1,3-dideoxy-scyllo-inositol; dTDP-L-rhamnose; dTDP-L-dihydrostreptose; 1D-myo-Inositol 3-phosphate; 1-Guanidino-1-deoxy-scyllo-inositol; 1D-1-Guanidino-1-deoxy-3-dehydro-scyllo-inositol; O-(1->4)-alpha-L-Dihydrostreptosyl-streptidine 6-phosphate; NDP-N-methyl-L-glucosamine; N1-Amidinostreptamine 6-phosphate; dTDP-4-oxo-6-deoxy-D-glucose

## Modules complete in this genome
- dTDP-L-Rha biosynthesis, Glc-1P => dTDP-L-Rha (M00793)

## Related pathways
- Polyketide sugar unit biosynthesis
